Organism: Salinisphaera shabanensis E1L3A. Proteins placed by automatic annotation (unreviewed entries).

Sub-pathway: 5-aminolevulinate from L-glutamyl-tRNA(Glu)
Step 1 of 2: glutamyl-tRNA reductase (EC 1.2.1.70). Genes: hemA (SSPSH_001260, U2FV49)
  (S)-4-amino-5-oxopentanoate + tRNA(Glu) + NADP(+) = L-glutamyl-tRNA(Glu) + NADPH + H(+) [RHEA:12344]
Step 2 of 2: glutamate-1-semialdehyde 2,1-aminomutase (EC 5.4.3.8). Genes: hemL (SSPSH_001158, U2ENI7)
  (S)-4-amino-5-oxopentanoate = 5-aminolevulinate [RHEA:14265]

Sub-pathway: coproporphyrinogen-III from 5-aminolevulinate
Step 1 of 4: porphobilinogen synthase (EC 4.2.1.24). Genes: hemB (SSPSH_003753, U2EH50)
  2 5-aminolevulinate = porphobilinogen + 2 H2O + H(+) [RHEA:24064]
Step 2 of 4: hydroxymethylbilane synthase (EC 2.5.1.61). Genes: hemC (SSPSH_001685, U2E6B1)
  4 porphobilinogen + H2O = hydroxymethylbilane + 4 NH4(+) [RHEA:13185]
Step 3 of 4: uroporphyrinogen-III synthase (EC 4.2.1.75). Genes: SSPSH_001684 (U2EN74)
  hydroxymethylbilane = uroporphyrinogen III + H2O [RHEA:18965]
Step 4 of 4: uroporphyrinogen decarboxylase (EC 4.1.1.37). Genes: hemE (SSPSH_003551, U2E139)
  uroporphyrinogen III + 4 H(+) = coproporphyrinogen III + 4 CO2 [RHEA:19865]

Sub-pathway: protoporphyrinogen-IX from coproporphyrinogen-III (AdoMet route)
Step 1 of 1: coproporphyrinogen dehydrogenase (EC 1.3.98.3). Genes: SSPSH_003447 (F7Q874)
  coproporphyrinogen III + 2 S-adenosyl-L-methionine = protoporphyrinogen IX + 2 5'-deoxyadenosine + 2 L-methionine + 2 CO2 [RHEA:15425]

Sub-pathway: protoporphyrinogen-IX from coproporphyrinogen-III (O2 route)
Step 1 of 1: coproporphyrinogen oxidase (EC 1.3.3.3). Genes: hemF (SSPSH_003479, U2E1C2)
  coproporphyrinogen III + O2 + 2 H(+) = protoporphyrinogen IX + 2 CO2 + 2 H2O [RHEA:18257]

Sub-pathway: protoporphyrin-IX from protoporphyrinogen-IX
Step 1 of 1. Genes: SSPSH_002477 (U2FR71)
  protoporphyrinogen IX + 3 A = protoporphyrin IX + 3 AH2 [RHEA:62000]

Pathway: protoporphyrin-IX biosynthesis (porphyrin-containing compound metabolism) in Salinisphaera shabanensis E1L3A.
